Lipoate biosynthesis in Halovivax ruber XH-70

Genome GCF_000328525.1 (Euryarchaeota); 2 of 3 orthologous groups present.

- LipA, Lipoate synthase (COG0320; EC 2.8.1.8): HALRU_RS00790 (WP_015299516.1, 322 aa)
- LplA, Lipoate-protein ligase A (COG0095; EC 6.3.1.20): HALRU_RS00600 (WP_015299480.1, 239 aa), HALRU_RS11540 (WP_015301565.1, 280 aa)
Not found in this genome: LipB (COG0321)
